N-acetylneuraminate degradation in Tolumonas osonensis

Class: Amino-sugar metabolism. Proteins placed by automatic annotation (unreviewed entries).

Sub-pathway: D-fructose 6-phosphate from N-acetylneuraminate
Step 5 of 5: glucosamine-6-phosphate deaminase (EC 3.5.99.6). Genes: nagB (HNR75_001887, A0A841GEF7)
  alpha-D-glucosamine 6-phosphate + H2O = beta-D-fructose 6-phosphate + NH4(+) [RHEA:12172]
